Glycine, serine and threonine metabolism in Bipolaris victoriae FI3
Subsystem of Bipolaris_victoriae_FI3_GCF_000527765.1-O--70.93649516531909 (zoey-rw/soil_microbe_GEMs), a genome-scale metabolic model of Bipolaris victoriae FI3. It holds 8 reactions and 6 genes.
The model file names no subsystems; reactions are grouped by the subsystem or pathway that their identifiers have in BiGG, VMH, KEGG or MetaCyc, so a group may be only a fragment of its pathway.

- choline + NAD(1-) <=> betaine aldehyde + H+ + NADH(2-) in the cytosol. choline dehydrogenase (1.1.1.1), encoded by XP_014550584.1 or XP_014552345.1 or XP_014552877.1.
- D-glycerate + NAD(1-) <=> H+ + 3-hydroxypyruvate + NADH(2-) in the cytosol. D-Glycerate:NAD+ 2-oxidoreductase (1.1.1.29), encoded by XP_014558976.1.
- pyruvate + L-serine zwitterion <=> L-alanine zwitterion + 3-hydroxypyruvate in the cytosol. L-Serine:pyruvate aminotransferase (2.6.1.51), encoded by XP_014560723.1.
- glycine betaine + L-homocysteine zwitterion <=> N,N-dimethylglycine zwitterion + L-methionine zwitterion in the cytosol. Trimethylaminoacetate:L-homosysteine S-methyltransferase (2.1.1.5), no gene assigned.
- L-serine zwitterion + (6S)-5,6,7,8-tetrahydrofolate <=> glycine zwitterion + H2O + (6R)-5,10-methylenetetrahydrofolate(2-) in the cytosol. 5.10-Methylenetetrahydrofolate:glycine hydroxymethyltransferase (2.1.2.1), encoded by XP_014553462.1.
- S-adenosyl-L-methionine zwitterion + glycine zwitterion <=> S-adenosyl-L-homocysteine zwitterion + 2 H+ + sarcosine zwitterion in the cytosol. S-Adenosyl-L-methionine:glycine N-methyltransferase (2.1.1.20), no gene assigned.
- L-glutamate + glyoxylate <=> 2-oxoglutarate + glycine zwitterion in the cytosol. Glycine:2-oxoglutarate aminotransferase (2.6.1.4), no gene assigned.
- L-serine zwitterion + (6S)-5,6,7,8-tetrahydrofolate <=> glycine zwitterion + H2O + (6R)-5,10-methylenetetrahydrofolate(2-) in the mitochondrion. 5.10-Methylenetetrahydrofolate:glycine hydroxymethyltransferase (2.1.2.1), encoded by XP_014553462.1.